AMP biosynthesis via salvage pathway in Aspergillus caelatus

Class: Purine metabolism. Proteins placed by automatic annotation (unreviewed entries).

Sub-pathway: AMP from adenine
Step 1 of 1: adenine phosphoribosyltransferase (EC 2.4.2.7). Genes: BDV27DRAFT_129649 (A0A5N7A2A1)
  AMP + diphosphate = 5-phospho-alpha-D-ribose 1-diphosphate + adenine [RHEA:16609]

Sub-pathway: AMP from adenosine
Step 1 of 1: adenosine kinase (EC 2.7.1.20). Genes: BDV27DRAFT_127634 (A0A5N7A5T9)
  adenosine + ATP = AMP + ADP + H(+) [RHEA:20824]
